Arginine biosynthesis - Corynebacterium matruchotii
KEGG pathway cmat00220
Organism: Corynebacterium matruchotii (Prokaryotes > Bacteria > Actinomycetota > Corynebacterium)
The steps and any description are KEGG's general ones. This genome's genes are matched to them by orthology.
Only part of this genome's gene assignments is listed here.
Class: Metabolism > Amino acid metabolism

[Ornithine biosynthesis, glutamate => ornithine (module M00028, complete in this genome)]
1. L-Glutamate => N-Acetyl-L-glutamate. Acetyl-CoA + L-Glutamate <=> CoA + N-Acetyl-L-glutamate (R00259, EC 2.3.1.1). Catalysed by glutamate N-acetyltransferase / amino-acid N-acetyltransferase: argJ (HBA49_12740); N-acetylglutamate synthase: HBA49_05110.
2. N-Acetyl-L-glutamate => N-Acetyl-L-glutamate 5-phosphate. ATP + N-Acetyl-L-glutamate <=> ADP + N-Acetyl-L-glutamate 5-phosphate (R02649, EC 2.7.2.8). Catalysed by acetylglutamate kinase: argB (HBA49_12735).
3. N-Acetyl-L-glutamate 5-phosphate => N-Acetyl-L-glutamate 5-semialdehyde. N-Acetyl-L-glutamate 5-semialdehyde + Orthophosphate + NADP+ <=> N-Acetyl-L-glutamate 5-phosphate + NADPH + H+ (R03443, EC 1.2.1.38). Catalysed by N-acetyl-gamma-glutamyl-phosphate reductase: HBA49_12745.
4. N-Acetyl-L-glutamate 5-semialdehyde => N-Acetylornithine. N-Acetylornithine + 2-Oxoglutarate <=> N-Acetyl-L-glutamate 5-semialdehyde + L-Glutamate (R02283, EC 2.6.1.11). Catalysed by acetylornithine/N-succinyldiaminopimelate aminotransferase: HBA49_12730.
5. N-Acetylornithine <=> L-Ornithine. N-Acetylornithine + L-Glutamate <=> L-Ornithine + N-Acetyl-L-glutamate (R02282, EC 2.3.1.35). Catalysed by glutamate N-acetyltransferase / amino-acid N-acetyltransferase: argJ.

[Arginine biosynthesis, ornithine => arginine (module M00844, complete in this genome)]
1. Carbamoyl phosphate + L-Ornithine => L-Citrulline. Carbamoyl phosphate + L-Ornithine <=> Orthophosphate + L-Citrulline (R01398, EC 2.1.3.3). Catalysed by ornithine carbamoyltransferase: argF (HBA49_12725).
2. L-Citrulline + L-Aspartate => N-(L-Arginino)succinate. ATP + L-Citrulline + L-Aspartate <=> AMP + Diphosphate + N-(L-Arginino)succinate (R01954, EC 6.3.4.5). Catalysed by argininosuccinate synthase: HBA49_12715.
3. N-(L-Arginino)succinate => L-Arginine + Fumarate. N-(L-Arginino)succinate <=> Fumarate + L-Arginine (R01086, EC 4.3.2.1). Catalysed by argininosuccinate lyase: argH (HBA49_12710).

[Ornithine-ammonia cycle (module M00978, partly present)]
1. Ammonia => L-Glutamine. ATP + L-Glutamate + Ammonia <=> ADP + Orthophosphate + L-Glutamine (R00253, EC 6.3.1.2). Catalysed by glutamine synthetase: glnA (HBA49_02615), HBA49_02705.
2. L-Glutamine => Carbamoyl phosphate. 2 ATP + L-Glutamine + HCO3- + H2O <=> 2 ADP + Orthophosphate + L-Glutamate + Carbamoyl phosphate (R00575, EC 6.3.5.5). Catalysed by carbamoyl-phosphate synthase large subunit: carB (HBA49_00745); carbamoyl-phosphate synthase small subunit: carA (HBA49_00750).
3. Carbamoyl phosphate => L-Citrulline. Reaction R01398 (argF), as in step 1 of module M00844.
4. L-Citrulline => N-(L-Arginino)succinate. Reaction R01954 (HBA49_12715), as in step 2 of module M00844.
5. N-(L-Arginino)succinate => L-Arginine. Reaction R01086 (argH), as in step 3 of module M00844.
6. L-Arginine => CO2 + Ammonia. Reaction R13308.

[Further reactions]
- L-Glutamate <=> Ammonia. L-Glutamate + NADP+ + H2O <=> 2-Oxoglutarate + Ammonia + NADPH + H+ (R00248, EC 1.4.1.4). Catalysed by glutamate dehydrogenase (NADP+): gdhA (HBA49_02040).
- L-Glutamine => Ammonia. L-Glutamine + H2O <=> L-Glutamate + Ammonia (R00256, EC 3.5.1.2, 6.3.5.5). Catalysed by carbamoyl-phosphate synthase large subunit: carB; carbamoyl-phosphate synthase small subunit: carA; phosphoribosylformylglycinamidine synthase subunit PurQ / glutaminase: purQ (HBA49_04660).
- 2-Oxoglutarate => L-Glutamate. L-Alanine + 2-Oxoglutarate <=> Pyruvate + L-Glutamate (R00258, EC 2.6.1.2). Catalysed by alanine-synthesizing transaminase: HBA49_05735.

[Modules complete in this genome]
- Ornithine biosynthesis, glutamate => ornithine (M00028)
- Arginine biosynthesis, ornithine => arginine (M00844)
